Phenylacetate degradation in Rubneribacter badeniensis

Class: Aromatic compound metabolism. Proteins placed by automatic annotation (unreviewed entries).

Member: phenylacetate--CoA ligase (EC 6.2.1.30). Genes: C2L80_02390 (A0A2K2U7I8), C2L80_02355 (A0A2K2U7N3)
  2-phenylacetate + ATP + CoA = phenylacetyl-CoA + AMP + diphosphate [RHEA:20956]
